Organism: Jaminaea rosea. Proteins placed by automatic annotation (unreviewed entries).

Sub-pathway: glycerone phosphate from glycerol (oxidative route)
Step 2 of 2: glycerone kinase (EC 2.7.1.29); triokinase (EC 2.7.1.28). Genes: BDZ90DRAFT_255682 (A0A316UJG4)
  dihydroxyacetone + ATP = dihydroxyacetone phosphate + ADP + H(+) [RHEA:15773]
  D-glyceraldehyde + ATP = D-glyceraldehyde 3-phosphate + ADP + H(+) [RHEA:13941]

Pathway: glycerol fermentation (polyol metabolism) in Jaminaea rosea.
